L-lysine degradation via saccharopine pathway in Macrococcus brunensis

Class: Amino-acid degradation. Proteins placed by automatic annotation (unreviewed entries).

Sub-pathway: glutaryl-CoA from L-lysine
Step 6 of 6: dihydrolipoyllysine-residue succinyltransferase (EC 2.3.1.61). Genes: odhB (ERX27_07945, A0A4R6BCJ1)
  N(6)-[(R)-dihydrolipoyl]-L-lysyl-[protein] + succinyl-CoA = N(6)-[(R)-S(8)-succinyldihydrolipoyl]-L-lysyl-[protein] + CoA [RHEA:15213]
